# LOC_Os06g43090 targets

Organism: Oryza sativa Japonica Group
Source: PlantRegMap
Method: promoter motif matches that lie in conserved elements or pass the FunTFBS conservation filter

Targets with a functional binding site (FunTFBS) (11):
LOC_Os05g17920, LOC_Os12g23480, LOC_Os10g26320, LOC_Os04g53960, LOC_Os08g33150, LOC_Os05g06940, LOC_Os03g21000, LOC_Os04g50960, LOC_Os03g03890, LOC_Os12g03690, LOC_Os12g31980

Targets with a motif in a conserved element (24):
LOC_Os01g02334, LOC_Os01g12000, LOC_Os01g55130, LOC_Os01g58022, LOC_Os01g71780, LOC_Os02g46180, LOC_Os03g16500, LOC_Os03g39020, LOC_Os04g26610, LOC_Os04g47770, LOC_Os05g05710, LOC_Os05g20530, LOC_Os05g22700, LOC_Os06g39060, LOC_Os07g17450, LOC_Os07g20135, LOC_Os07g31430, LOC_Os08g19230, LOC_Os09g28390, LOC_Os10g41290, LOC_Os11g23210, LOC_Os11g40564, LOC_Os12g19420, LOC_Os12g26280

Family: MYB
